folate polyglutamylation

Organism: Zea mays Tzi8
Source: MaizeGDB_E2P2_Tzi8 E2P2 pathway table (computationally predicted pathway/genome database)

Reaction steps:
1. a tetrahydrofolate + ATP + formate <=> an N10-formyltetrahydrofolate + ADP + phosphate (EC 6.3.4.3; FORMATETHFLIG-RXN)
   enzyme: formate--tetrahydrofolate ligase, encoded by Zm00042ab329610
2. an N10-formyltetrahydrofolate + L-glutamate + ATP => an N10-formyltetrahydrofolate + ADP + phosphate (EC 6.3.2.17; FORMYLTHFGLUSYNTH-RXN)
   no enzyme is linked to this step in the database
3. L-serine + a tetrahydrofolate <=> glycine + a 5,10-methylenetetrahydrofolate + H2O (EC 2.1.2.1; GLYOHMETRANS-RXN)
   enzyme: glycine hydroxymethyltransferase, encoded by Zm00042ab031010, Zm00042ab051020, Zm00042ab058210, Zm00042ab095760, Zm00042ab122560, Zm00042ab150710, Zm00042ab166200, Zm00042ab175630, Zm00042ab320220, Zm00042ab383190, Zm00042ab404230
4. a 5,10-methylenetetrahydrofolate + L-glutamate + ATP => a 5,10-methylenetetrahydrofolate + ADP + phosphate (EC 6.3.2.17; RXN0-2921)
   no enzyme is linked to this step in the database
5. a tetrahydrofolate + L-glutamate + ATP => a tetrahydrofolate + ADP + phosphate (EC 6.3.2.17; FOLYLPOLYGLUTAMATESYNTH-RXN)
   enzyme: tetrahydrofolate synthase, encoded by Zm00042ab045440, Zm00042ab312800, Zm00042ab422630

Genes (15): Zm00042ab329610, Zm00042ab031010, Zm00042ab051020, Zm00042ab058210, Zm00042ab095760, Zm00042ab122560, Zm00042ab150710, Zm00042ab166200, Zm00042ab175630, Zm00042ab320220, Zm00042ab383190, Zm00042ab404230, Zm00042ab045440, Zm00042ab312800, Zm00042ab422630

Identifier: PWY-2161
Pathway class: Folate Biosynthesis
Evidence in the reference record: experimental

Summary (from the reference record of this pathway):
General background: Folates act as carriers of one-carbon units in bacterial, mammalian and plant tissues and have been found central to the biosynthesis of various elemental compounds, including glycine, methionine, formylmethionine, thymidylate, pantothenate and purine nucleotides [PMID 11337394]. Polyglutamylation of folates up to seven glutamates appears to be crucial since the turnover rate of those compounds is markedly increased [PMID 9190084] and meets the high demands for folates as observed in plants [PMID 11960743]. The turnover of polyglutamylated folates is realized in various pathways (see folate polyglutamylation II) ensuring the recycling and interconversion of those at high costs produced metabolites. The broad variety of folates biosynthesized in tetrahydrofolate biosynthesis II or folate transformations II form the substrates for the polyglutamylation (this pathway) and the pathway transforming the various folate species (see folate transformations I). About the pathway: Polyglutamylation probably takes place after the reduction step of dihydrofoalate to tetrahydrofolate inclusive the subsequent conversion of related derivatives. The addition of glutamate residues to folate occurs via γ-carboxy-links that represent a specific bond which cannot be cleaved by peptidases or proteases specific for α-carboxyl-linked peptide bonds and require the catalytic specificity of gamma-glutamyl hydrolase. The serine hydroxymethyltransferase converts 5,10-methylene-THF to tetrahydrofolate and possesses also a second catalytic activity converting 5,10-methenyl-tetrahydrofolate to 5-formyl-tetrahydrofolate in the presence of glycine [PMID 2201683] [PMID 1536856]. In the next reaction(s) folylpolyglutamate synthase catalyzes the stepwise formation of polyglutamates from various folates [PMID 11752472] which range from terahydrofolate polyglutamates over N10formyl-tetrahydrofolates to 5,10-methylene-tetrahydrofolates. The intermediary step of the reversible formation of N10formyl-tetrahydrofolate from tetrahydrofolate is carried out by formate-tetrahydrofolate ligase (syn. 10-formyl-THF synthetase) which has been demonstrated to possess a monofunctional activity in plants in contrast to the trifunctional complex in other eucaryotes [PMID 1644815] [PMID 12668769].
